A KEGG organism pathway
Organism: Halotia branconii (Prokaryotes > Bacteria > Cyanobacteriota > Halotia)
Projected from a reference pathway through KEGG orthologs, so not all of it need apply to this organism.

Reactions
- 3-Amino-2-oxopropyl phosphate => Pyridoxine phosphate. 3-Amino-2-oxopropyl phosphate + 1-Deoxy-D-xylulose 5-phosphate <=> Pyridoxine phosphate + Orthophosphate + 2 H2O (R05838, EC 2.6.99.2). Catalysed by pyridoxine 5-phosphate synthase: QI031_03375.
- Pyridoxine phosphate => Pyridoxal phosphate. Pyridoxine phosphate + Oxygen <=> Hydrogen peroxide + Pyridoxal phosphate (R00278, EC 1.4.3.5). Catalysed by pyridoxamine 5'-phosphate oxidase: pdxH (QI031_06340), QI031_29375.
- O-Phospho-4-hydroxy-L-threonine => 4-Hydroxy-L-threonine. O-Phospho-4-hydroxy-L-threonine + H2O <=> 4-Hydroxy-L-threonine + Orthophosphate (R05086, EC 4.2.3.1). Catalysed by threonine synthase: thrC (QI031_12395), thrC (QI031_14745).
- Pyridoxine <=> Pyridoxal. Pyridoxine + NADP+ <=> Pyridoxal + NADPH + H+ (R01708, EC 1.1.1.65). Catalysed by pyridoxine 4-dehydrogenase: QI031_12055, QI031_23760.
- Pyridoxine <=> Pyridoxal. Pyridoxine + Oxygen <=> Pyridoxal + Hydrogen peroxide (R01711, EC 1.4.3.5). Catalysed by pyridoxamine 5'-phosphate oxidase: pdxH, QI031_29375.
- Pyridoxamine phosphate => Pyridoxal phosphate. Pyridoxamine phosphate + H2O + Oxygen <=> Pyridoxal phosphate + Ammonia + Hydrogen peroxide (R00277, EC 1.4.3.5). Catalysed by pyridoxamine 5'-phosphate oxidase: pdxH, QI031_29375.
- Pyridoxamine <=> Pyridoxal. Pyridoxamine + H2O + Oxygen <=> Pyridoxal + Ammonia + Hydrogen peroxide (R01710, EC 1.4.3.5). Catalysed by pyridoxamine 5'-phosphate oxidase: pdxH, QI031_29375.

Name of this pathway: Vitamin B6 metabolism - Halotia branconii
KEGG pathway hbq00750
Class: Metabolism > Metabolism of cofactors and vitamins
